One subsystem of EMBL GEMs Pseudacidovorax intermedius NS331, a genome-scale metabolic model of Pseudacidovorax intermedius NS331: 3 reactions and 4 genes.
The model file names no subsystems; reactions are grouped by the subsystem or pathway that their identifiers have in BiGG, VMH, KEGG or MetaCyc, so a group may be only a fragment of its pathway.

1. FMNH2 dependent monooxygenase
   Reduced FMN + O2 + Taurine → Aminoacetaldehyde + FMN + H+ + H2O + Sulfite  (cytosol)
   Genes: WP_082702377.1

2. Aminoacetaldehyde oxidation
   Aminoacetaldehyde + H2O + NAD+ → Glycine + 2 H+ + NADH  (cytosol)
   Genes: WP_058641828.1

3. Sulfite reductase (NADPH2), EC 1.8.1.2
   5 H+ + 3 NADPH + Sulfite → 3 H2O + Hydrogen sulfide + 3 NADP+  (cytosol)
   Genes: WP_058640739.1 and WP_058641943.1

Genes: WP_058641828.1, WP_082702377.1, WP_058640739.1, WP_058641943.1

Subsystem: Sulfur metabolism